# Mau2
Organism: Rattus norvegicus (translated from human by orthology)
Evidence: text mining, prediction, high-throughput screens or automatic expansion of pathway diagrams; not curated as such by hand
Identifier: D3Z8G8

Text-mined or predicted regulation:
Transcription factors without a cited paper, each regulates transcription of Mau2: A0A8I5ZMQ8, Egr1, Esr1, Ets1, Foxp1, Hnf4a, Mitf [PAZAR, DoRothEA confidence D]; A6HTZ6, A6JIQ4, A6JL60, Mynn [ReMap, DoRothEA confidence D]; A6JMJ5, Six5, Tbp [ENCODE-proximal]